PpGpp biosynthesis in Luteimonas gilva

Class: Purine metabolism. Proteins placed by automatic annotation (unreviewed entries).

Sub-pathway: ppGpp from GDP
Step 1 of 1: guanosine-3',5'-bis(diphosphate) 3'-diphosphatase (EC 3.1.7.2). Genes: FCE95_11565 (A0A4U5JQ63)
  guanosine 3',5'-bis(diphosphate) + H2O = GDP + diphosphate + H(+) [RHEA:14253]
